A KEGG organism pathway
Organism: Anser cygnoides (swan goose) (Eukaryotes > Animals > Birds > Anseriformes)
Derived from the reference map by orthology, which does not show that the pathway is active here.

Interactions and regulation (reference wiring, genes placed by orthology)
  Key: -> activation, -| inhibition, => induced expression, =| repressed expression, --- binding, -+- dissociation, ..> indirect effect, -/- lost interaction, ... state change.
  PPIA --- TNPO3
  TNPO3 --- CPSF6/CPSF7
  CPSF6/CPSF7 --- TNPO3
  TNPO3 --- PPIA
  RAN --- XPO1
  AFF4 --- CDK9; CCNT2/CCNT1; ELL/ELL3/ELL2; MLLT3/MLLT1
  CDK9 phosphorylates NELFA/NELFB/NELFCD and SUPT4H1/SUPT5H

Genes
  FURIN (106048640): furin [K01349; EC 3.4.21.75]
  CDK9 (106047273): cyclin-dependent kinase 9 [K02211; EC 2.7.11.22, 2.7.11.23]
  PPIA (136786984): peptidyl-prolyl cis-trans isomerase A [K03767; EC 5.2.1.8]
  CCR2 (106038356): C-C chemokine receptor type 2 [K04180]
  106038357: C-C chemokine receptor type 5-like [K04180]
  CXCR4 (106039298): C-X-C chemokine receptor type 4 [K04189]
  CREBBP (106033407): CREB-binding protein isoform X1 [K04498; EC 2.3.1.48]
  EP300 (106035803): histone acetyltransferase p300 [K04498; EC 2.3.1.48]
  KAT2B (106030266): histone acetyltransferase KAT2B isoform X1 [K06062; EC 2.3.1.48]
  KAT2A (106047988): histone acetyltransferase KAT2A [K06062; EC 2.3.1.48]
  CD4 (106047858): T-cell surface glycoprotein CD4 isoform X1 [K06454]
  RAN (106031204): GTP-binding nuclear protein Ran [K07936]
  PIN1 (106049468): peptidyl-prolyl cis-trans isomerase NIMA-interacting 1 isoform X1 [K09578; EC 5.2.1.8]
  MAP1B (106042925): microtubule-associated protein 1B [K10429]
  MAP1S (106048206): microtubule-associated protein 1S [K10429]
  MAP1A (106048658): microtubule-associated protein 1A isoform X1 [K10429]
  125181591: microtubule-associated protein 1B-like [K10429]
  136789488: microtubule-associated protein 1B-like [K10429]
  SMARCB1 (106031292): SWI\/SNF-related matrix-associated actin-dependent regulator of chromatin subfamily B member 1 isoform X1 [K11648]
  106029619: LOW QUALITY PROTEIN: ranBP2-like and GRIP domain-containing protein 3 [K12172; EC 2.3.2.-]
  136787644: E3 SUMO-protein ligase RanBP2-like isoform X1 [K12172; EC 2.3.2.-]
  HGS (106046753): hepatocyte growth factor-regulated tyrosine kinase substrate [K12182]
  CHMP4B (106047757): charged multivesicular body protein 4A/B [K12194]
  CHMP6 (106046789): charged multivesicular body protein 6 [K12195]
  VPS4B (106039935): vacuolar protein sorting-associated protein 4B [K12196]
  VPS4A (106046612): vacuolar protein sorting-associated protein 4A [K12196]
  PDCD6IP (106041804): programmed cell death 6-interacting protein [K12200]
  XPO1 (106036656): exportin-1 [K14290]
  NUP153 (106041708): nuclear pore complex protein Nup153 [K14296]
  CPSF6 (106046943): cleavage and polyadenylation specificity factor subunit 6/7 [K14398]
  CPSF7 (106048271): cleavage and polyadenylation specificity factor subunit 6/7 [K14398]
  106036132: interferon-induced GTP-binding protein Mx [K14754]
  SUPT4H1 (106041078): transcription elongation factor SPT4 [K15171]
  SUPT5H (106029432): transcription elongation factor SPT5 [K15172]
  NELFA (106034369): negative elongation factor A [K15179]
  NELFB (106037091): negative elongation factor B [K15180]
  NELFCD (106040691): negative elongation factor C/D [K15181]
  ELL (106047951): RNA polymerase II elongation factor ELL isoform X3 [K15183]
  ELL3 (106048654): RNA polymerase II elongation factor ELL3 isoform X1 [K15183]
  ELL2 (106048831): RNA polymerase II elongation factor ELL2 isoform X1 [K15183]
  AFF4 (106032746): AF4/FMR2 family member 4 [K15185]
  MLLT3 (106044165): YEATS domain-containing protein 1/3 [K15187]
  MLLT1 (106048413): YEATS domain-containing protein 1/3 [K15187]
  CCNT2 (106039352): cyclin T [K15188]
  CCNT1 (106047712): cyclin T [K15188]
  TNPO3 (106048924): transportin-3 [K15436]
  BICD1 (106030970): protein bicaudal D [K18739]
  BICD2 (106040071): protein bicaudal D [K18739]
  SAMHD1 (106045408): deoxynucleoside triphosphate triphosphohydrolase SAMHD1 isoform X1 [K22544; EC 3.1.5.-]
  PSIP1 (106043827): LOW QUALITY PROTEIN: PC4 and SFRS1-interacting protein [K25057]
  SERINC5 (106042107): serine incorporator 5 [K25655]
  SERINC3 (106041120): serine incorporator 3 [K25661]
  FEZ1 (106040555): fasciculation and elongation protein zeta-1 [K25663]
  MDFIC (106042067): MyoD family inhibitor domain-containing protein [K27688]

The pathway described above: Viral life cycle - HIV-1 - Anser cygnoides (swan goose)
KEGG pathway acyg03250
Class: Genetic Information Processing > Information processing in viruses
